Organism: Thermococcus gorgonarius. Proteins placed by automatic annotation (unreviewed entries).

Sub-pathway: (S)-dihydroorotate from bicarbonate
Step 2 of 3: aspartate carbamoyltransferase (EC 2.1.3.2). Genes: pyrB (A3K92_00200, A0A2Z2M4S1)
  carbamoyl phosphate + L-aspartate = N-carbamoyl-L-aspartate + phosphate + H(+) [RHEA:20013]
Step 3 of 3: dihydroorotase (EC 3.5.2.3). Genes: pyrC (A3K92_07600, A0A2Z2MA26)
  (S)-dihydroorotate + H2O = N-carbamoyl-L-aspartate + H(+) [RHEA:24296]

Sub-pathway: UMP from orotate
Step 1 of 2: orotate phosphoribosyltransferase (EC 2.4.2.10). Genes: pyrE (A3K92_01320, A0A2Z2M8K9)
  orotidine 5'-phosphate + diphosphate = orotate + 5-phospho-alpha-D-ribose 1-diphosphate [RHEA:10380]
Step 2 of 2: orotidine-5'-phosphate decarboxylase (EC 4.1.1.23). Genes: pyrF (A3K92_02115, A0A2Z2M5L9)
  orotidine 5'-phosphate + H(+) = UMP + CO2 [RHEA:11596]

Not placed at a step:
Member. Genes: pyrD (A3K92_06900, A0A2Z2M6I0)
  (S)-dihydroorotate + A = orotate + AH2 [RHEA:18073]
Other members. Genes: pyrK (A3K92_07605, A0A2Z2M6S4)

Pathway: UMP biosynthesis via de novo pathway (pyrimidine metabolism) in Thermococcus gorgonarius.
